A KEGG organism pathway
Organism: Nocardioides faecalis (Prokaryotes > Bacteria > Actinomycetota > Nocardioides)
Genes are placed on KEGG's reference pathway by orthology. The organism may not use every step.

## Reaction sequence 1
1) alpha-D-Glucose => alpha-D-Glucose 6-phosphate. ATP + alpha-D-Glucose <=> ADP + alpha-D-Glucose 6-phosphate (R01786, EC 2.7.1.2). Catalysed by glucokinase: KG111_11025, KG111_11030.
2) alpha-D-Glucose 6-phosphate <=> D-Fructose 6-phosphate (R13199, EC 5.3.1.9). Catalysed by glucose-6-phosphate isomerase: pgi (KG111_08755).
3) D-Fructose 6-phosphate => D-Fructose 1,6-bisphosphate. ATP + D-Fructose 6-phosphate <=> ADP + D-Fructose 1,6-bisphosphate (R00756, EC 2.7.1.11). Catalysed by ATP-dependent phosphofructokinase / diphosphate-dependent phosphofructokinase: KG111_10985.
4) D-Fructose 1,6-bisphosphate <=> Glycerone phosphate + D-Glyceraldehyde 3-phosphate (R01068, EC 4.1.2.13). Catalysed by fructose-bisphosphate aldolase, class II: fbaA (KG111_16275).
5) Glycerone phosphate <=> D-Glyceraldehyde 3-phosphate. D-Glyceraldehyde 3-phosphate <=> Glycerone phosphate (R01015, EC 5.3.1.1). Catalysed by triosephosphate isomerase (TIM): tpiA (KG111_08720).
6) D-Glyceraldehyde 3-phosphate <=> 3-Phospho-D-glyceroyl phosphate. D-Glyceraldehyde 3-phosphate + Orthophosphate + NAD+ <=> 3-Phospho-D-glyceroyl phosphate + NADH + H+ (R01061, EC 1.2.1.12). Catalysed by glyceraldehyde 3-phosphate dehydrogenase (phosphorylating): gap (KG111_08710), KG111_01380.
7) 3-Phospho-D-glyceroyl phosphate <=> 3-Phospho-D-glycerate. ATP + 3-Phospho-D-glycerate <=> ADP + 3-Phospho-D-glyceroyl phosphate (R01512, EC 2.7.2.3). Catalysed by phosphoglycerate kinase: KG111_08715.
8) 3-Phospho-D-glycerate <=> 2-Phospho-D-glycerate. 2-Phospho-D-glycerate <=> 3-Phospho-D-glycerate (R01518, EC 5.4.2.11). Catalysed by 2,3-bisphosphoglycerate-dependent phosphoglycerate mutase: KG111_15290.
9) 2-Phospho-D-glycerate <=> Phosphoenolpyruvate. 2-Phospho-D-glycerate <=> Phosphoenolpyruvate + H2O (R00658, EC 4.2.1.11). Catalysed by enolase 1/2/3: eno (KG111_12675).
10) Phosphoenolpyruvate => Pyruvate. ATP + Pyruvate <=> ADP + Phosphoenolpyruvate (R00200, EC 2.7.1.40). Catalysed by pyruvate kinase: pyk (KG111_10595).

## Reaction sequence 2
1) Oxaloacetate => Phosphoenolpyruvate. GTP + Oxaloacetate <=> GDP + Phosphoenolpyruvate + CO2 (R00431, EC 4.1.1.32). Catalysed by phosphoenolpyruvate carboxykinase (GTP): KG111_17075. Alternatively: ITP + Oxaloacetate <=> IDP + Phosphoenolpyruvate + CO2 (R00726, EC 4.1.1.32). Catalysed by phosphoenolpyruvate carboxykinase (GTP): KG111_17075.
2) Phosphoenolpyruvate <=> 2-Phospho-D-glycerate. Reaction R00658 (eno), as in step 9 of reaction sequence 1.
3) 2-Phospho-D-glycerate <=> 3-Phospho-D-glycerate. Reaction R01518 (KG111_15290), as in step 8 of reaction sequence 1.
4) 3-Phospho-D-glycerate <=> 3-Phospho-D-glyceroyl phosphate. Reaction R01512 (KG111_08715), as in step 7 of reaction sequence 1.
5) 3-Phospho-D-glyceroyl phosphate <=> D-Glyceraldehyde 3-phosphate. Reaction R01061 (gap, KG111_01380), as in step 6 of reaction sequence 1.
6) D-Glyceraldehyde 3-phosphate <=> Glycerone phosphate. Reaction R01015 (tpiA), as in step 5 of reaction sequence 1.
7) Glycerone phosphate + D-Glyceraldehyde 3-phosphate <=> D-Fructose 1,6-bisphosphate. Reaction R01068 (fbaA), as in step 4 of reaction sequence 1.
8) D-Fructose 1,6-bisphosphate => D-Fructose 6-phosphate. D-Fructose 1,6-bisphosphate + H2O <=> D-Fructose 6-phosphate + Orthophosphate (R00762, EC 3.1.3.11). Catalysed by fructose-1,6-bisphosphatase II: glpX (KG111_14935).

## Reaction sequence 3
1) Pyruvate + Thiamin diphosphate => 2-(alpha-Hydroxyethyl)thiamine diphosphate. Pyruvate + Thiamin diphosphate <=> 2-(alpha-Hydroxyethyl)thiamine diphosphate + CO2 (R00014, EC 1.2.4.1). Catalysed by pyruvate dehydrogenase E1 component: aceE (KG111_06205).
2) 2-(alpha-Hydroxyethyl)thiamine diphosphate + Enzyme N6-(lipoyl)lysine <=> [Dihydrolipoyllysine-residue acetyltransferase] S-acetyldihydrolipoyllysine + Thiamin diphosphate (R03270, EC 1.2.4.1). Catalysed by pyruvate dehydrogenase E1 component: aceE.
3) [Dihydrolipoyllysine-residue acetyltransferase] S-acetyldihydrolipoyllysine <=> Acetyl-CoA + Enzyme N6-(dihydrolipoyl)lysine. Acetyl-CoA + Enzyme N6-(dihydrolipoyl)lysine <=> CoA + [Dihydrolipoyllysine-residue acetyltransferase] S-acetyldihydrolipoyllysine (R02569, EC 2.3.1.12). Catalysed by pyruvate dehydrogenase E2 component (dihydrolipoyllysine-residue acetyltransferase): sucB (KG111_07310).
* Alternative to steps 1-3: Pyruvate => Acetyl-CoA. Pyruvate + CoA + NAD+ <=> Acetyl-CoA + CO2 + NADH + H+ (R00209, EC 1.2.1.104). Catalysed by pyruvate dehydrogenase E1 component: aceE; dihydrolipoyl dehydrogenase: lpdA (KG111_03830); pyruvate dehydrogenase E2 component (dihydrolipoyllysine-residue acetyltransferase): sucB. Alternatively: 2 Reduced ferredoxin + Acetyl-CoA + CO2 + 2 H+ <=> 2 Oxidized ferredoxin + Pyruvate + CoA (R01196, EC 1.2.7.11). Catalysed by 2-oxoglutarate/2-oxoacid ferredoxin oxidoreductase subunit alpha: KG111_02120; 2-oxoglutarate/2-oxoacid ferredoxin oxidoreductase subunit beta: KG111_02115.
4) Enzyme N6-(dihydrolipoyl)lysine <=> Enzyme N6-(lipoyl)lysine. Enzyme N6-(dihydrolipoyl)lysine + NAD+ <=> Enzyme N6-(lipoyl)lysine + NADH + H+ (R07618, EC 1.8.1.4). Catalysed by dihydrolipoyl dehydrogenase: lpdA.

## Further reactions
* alpha-D-Glucose <=> beta-D-Glucose (R01602, EC 5.1.3.3). Catalysed by aldose 1-epimerase: KG111_10025.
* beta-D-Glucose => beta-D-Glucose 6-phosphate. ATP + beta-D-Glucose <=> ADP + beta-D-Glucose 6-phosphate (R01600, EC 2.7.1.2). Catalysed by glucokinase: KG111_11025, KG111_11030.
* alpha-D-Glucose 6-phosphate <=> beta-D-Glucose 6-phosphate (R02739, EC 5.3.1.9). Catalysed by glucose-6-phosphate isomerase: pgi.
* alpha-D-Glucose 6-phosphate <=> beta-D-Fructose 6-phosphate (R02740, EC 5.3.1.9). Catalysed by glucose-6-phosphate isomerase: pgi.
* D-Fructose 6-phosphate <=> D-Fructose 1,6-bisphosphate. Diphosphate + D-Fructose 6-phosphate <=> Orthophosphate + D-Fructose 1,6-bisphosphate (R00764, EC 2.7.1.90). Catalysed by ATP-dependent phosphofructokinase / diphosphate-dependent phosphofructokinase: KG111_10985.
* Acetate => Acetyl-CoA. ATP + Acetate + CoA <=> AMP + Diphosphate + Acetyl-CoA (R00235, EC 6.2.1.1). Catalysed by acetyl-CoA synthetase: acs (KG111_00625).
* Acetaldehyde <=> Acetate. Acetaldehyde + NAD+ + H2O <=> Acetate + NADH + H+ (R00710, EC 1.2.1.3). Catalysed by aldehyde dehydrogenase (NAD+): KG111_02640, KG111_03705, KG111_14665.
* Ethanol <=> Acetaldehyde. Ethanol + NAD+ <=> Acetaldehyde + NADH + H+ (R00754, EC 1.1.1.1). Catalysed by alcohol dehydrogenase, propanol-preferring: KG111_07885, KG111_14640.

Name of this pathway: Glycolysis / Gluconeogenesis - Nocardioides faecalis
KEGG pathway nfc00010
Class: Metabolism > Carbohydrate metabolism

Glycolysis is the process of converting glucose into pyruvate and generating small amounts of ATP (energy) and NADH (reducing power). It is a central pathway that produces important precursor metabolites: six-carbon compounds of glucose-6P and fructose-6P and three-carbon compounds of glycerone-P, glyceraldehyde-3P, glycerate-3P, phosphoenolpyruvate, and pyruvate. Acetyl-CoA, another important precursor metabolite, is produced by oxidative decarboxylation of pyruvate. When the enzyme genes of this pathway are examined in completely sequenced genomes, the reaction steps of three-carbon compounds from glycerone-P to pyruvate form a conserved core module, which is found in almost all organisms and which sometimes contains operon structures in bacterial genomes. Gluconeogenesis is a synthesis pathway of glucose from noncarbohydrate precursors. It is essentially a reversal of glycolysis with minor variations of alternative paths.

## Modules complete in this genome
* Glycolysis, core module involving three-carbon compounds (M00002)
* Gluconeogenesis, oxaloacetate => fructose-6P (M00003)
* Glycolysis (Embden-Meyerhof pathway), glucose => pyruvate (M00001)
* Pyruvate oxidation, pyruvate => acetyl-CoA (M00307)
